autosomal dominant distal hereditary motor neuronopathy 11
Mus musculus, Rat Genome Database disease ontology annotations

An autosomal dominant distal hereditary motor neuronopathy that is characterized by juvenile or young-adult onset of distal limb muscle weakness and atrophy mainly affecting the lower limbs, resulting in gait instability and walking difficulties and that has material basis in heterozygous mutation in the SPTAN1 gene on chromosome 9q34.

Identifier: DOID:0081400
Synonyms: DHMN11; distal hereditary motor neuronopathy 11; distal hereditary motor neuropathy type 11; HMND11
Parent terms: is a autosomal dominant distal hereditary motor neuronopathy
Evidence codes: ISO sequence orthology

Genes annotated directly (1):
- Sptan1 (spectrin alpha, non-erythrocytic 1): ISO from OMIM; ISO from ClinVar PMID:25741868
